A KEGG organism pathway
Organism: Anaplasma phagocytophilum HZ (Prokaryotes > Bacteria > Alphaproteobacteria > Anaplasma)
The steps and any description are KEGG's general ones. This genome's genes are matched to them by orthology.

[Genes]
  secY (APH_0299): preprotein translocase, SecY subunit [K03076]
  secE (APH_1030): preprotein translocase, SecE subunit [K03073]
  secG (APH_0039): preprotein translocase, SecG subunit [K03075]
  secD (APH_1366): protein-export membrane protein SecD [K03072]
  secF (APH_1326): protein-export membrane protein SecF [K03074]
  yajC (APH_1090): preprotein translocase, YajC subunit [K03210]
  APH_0540: inner membrane protein, 60 kDa [K03217]
  APH_0541: putative membrane protein [K03217]
  secA (APH_1178): preprotein translocase, SecA subunit [K03070; EC 7.4.2.8]
  secB (APH_0097): protein-export protein SecB [K03071]
  ffh (APH_0349): signal recognition particle protein [K03106; EC 3.6.5.4]
  ftsY (APH_1227): signal recognition particle-docking protein FtsY [K03110]
  tatA (APH_0987): twin-arginine translocation protein, TatA/E family [K03116]
  APH_0552: putative twin-arginine translocation protein TatB [K03117]
  tatC (APH_0443): Sec-independent protein translocase TatC [K03118]
  lepB (APH_0802): signal peptidase I [K03100; EC 3.4.21.89]
  lspA (APH_1160): signal peptidase II [K03101; EC 3.4.23.36]

The pathway described above: Protein export - Anaplasma phagocytophilum HZ
KEGG pathway aph03060
Class: Genetic Information Processing > Folding, sorting and degradation
